Arginine biosynthesis in Candidatus Uzinura diaspidicola ASNER

Genome GCA_000331975.1 (Bacteroidota); 8 of 12 orthologous groups present.

- ArgB, N-acetylglutamate kinase (COG0548; EC 2.7.2.8): ASNER_236 (AGC66990.1, 255 aa)
  N-acetyl-L-glutamate + ATP = N-acetyl-L-glutamyl 5-phosphate + ADP
- ArgC, N-acetyl-gamma-glutamylphosphate reductase (COG0002; EC 1.2.1.38): ASNER_231 (AGC66985.1, 322 aa)
  N-acetyl-L-glutamate 5-semialdehyde + phosphate + NADP(+) = N-acetyl-L-glutamyl 5-phosphate + NADPH + H(+)
- ArgD, Acetylornithine aminotransferase (COG4992; EC 2.6.1.11;EC 2.6.1.17): ASNER_232 (AGC66986.1, 384 aa)
  N(2)-acetyl-L-ornithine + 2-oxoglutarate = N-acetyl-L-glutamate 5-semialdehyde + L-glutamate; N-succinyl-(2S,6S)-2,6-diaminopimelate + 2-oxoglutarate = (S)-2-succinylamino-6-oxoheptanedioate + L-glutamate
- CarA, Carbamoylphosphate synthase small subunit (COG0505; EC 6.3.5.5): ASNER_233 (AGC66987.1, 359 aa)
  hydrogencarbonate + L-glutamine + 2 ATP + H2O = carbamoyl phosphate + L-glutamate + 2 ADP + phosphate + 2 H(+)
- CarB, Carbamoylphosphate synthase large subunit (COG0458; EC 6.3.5.5): ASNER_234 (AGC66988.1, 1072 aa)
  hydrogencarbonate + L-glutamine + 2 ATP + H2O = carbamoyl phosphate + L-glutamate + 2 ADP + phosphate + 2 H(+)
- ArgF, Ornithine carbamoyltransferase (COG0078; EC 2.1.3.3): ASNER_235 (AGC66989.1, 311 aa)
  carbamoyl phosphate + L-ornithine = L-citrulline + phosphate + H(+)
- ArgG, Argininosuccinate synthase (COG0137; EC 6.3.4.5): ASNER_230 (AGC66984.1, 570 aa)
  L-citrulline + L-aspartate + ATP = 2-(N(omega)-L-arginino)succinate + AMP + diphosphate + H(+)
- ArgH, Argininosuccinate lyase (COG0165; EC 4.3.2.1): ASNER_031 (AGC66818.1, 445 aa)
  2-(N(omega)-L-arginino)succinate = fumarate + L-arginine
Not found in this genome: ArgA (COG1246), ArgJ (COG1364), ArgD (COG0160), ArgE (COG0624)
